Lipoprotein biosynthesis (diacylglyceryl transfer) in Rheinheimera riviphila

Class: Protein modification. Proteins placed by automatic annotation (unreviewed entries).

Member: phosphatidylglycerol--prolipoprotein diacylglyceryl transferase (EC 2.5.1.145). Genes: lgt (EOE67_16910, A0A437QFT1)
  L-cysteinyl-[prolipoprotein] + a 1,2-diacyl-sn-glycero-3-phospho-(1'-sn-glycerol) = an S-1,2-diacyl-sn-glyceryl-L-cysteinyl-[prolipoprotein] + sn-glycerol 1-phosphate + H(+) [RHEA:56712]
